EMBL GEMs Tistrella mobilis KA081020 065: Glycine and Serine Metabolism
Organism: Tistrella mobilis KA081020 065
9 reactions and 15 genes.
The model file names no subsystems; reactions are grouped by the subsystem or pathway that their identifiers have in BiGG, VMH, KEGG or MetaCyc, so a group may be only a fragment of its pathway.

- NADP+ + D-Serine <=> 2-Aminomalonate semialdehyde + H+ + NADPH in the cytosol. D-serine dehydrogenase, encoded by WP_014744805.1.
- NADP+ + L-Serine <=> 2-Aminomalonate semialdehyde + H+ + NADPH in the cytosol. L-serine dehydrogenase (EC 1.1.1.276), encoded by WP_014744805.1 or WP_086015184.1.
- ATP + (R)-Glycerate => D-Glycerate 2-phosphate + ADP + H+ in the cytosol. Glycerate kinase (EC 2.7.1.31), encoded by WP_014747918.1.
- 3-Phospho-D-glycerate + NAD+ => 3-Phosphohydroxypyruvate + H+ + NADH in the cytosol. Phosphoglycerate dehydrogenase (EC 1.1.1.95), encoded by WP_014744437.1 or WP_014745605.1.
- 3-Phosphohydroxypyruvate + L-Glutamate => 2-Oxoglutarate + O-Phospho-L-serine in the cytosol. Phosphoserine transaminase (EC 2.6.1.52), encoded by WP_014744436.1.
- H2O + O-Phospho-L-serine => Phosphate + L-Serine in the cytosol. Phosphoserine phosphatase (L-serine) (EC 3.1.3.3), encoded by WP_041608268.1.
- L-Serine + 5,6,7,8-Tetrahydrofolate <=> Glycine + H2O + 5,10-Methylenetetrahydrofolate in the cytosol. Glycine hydroxymethyltransferase, reversible (EC 2.1.2.1), encoded by WP_014745342.1 or WP_014746835.1 or WP_014747879.1.
- Acetyl-CoA + Glycine <=> L-2-Amino-3-oxobutanoate + CoA in the cytosol. Glycine C-acetyltransferase (EC 2.3.1.37), encoded by WP_014747931.1.
- L-Serine => Ammonium + Pyruvate in the cytosol. L-serine deaminase (EC 4.3.1.19), encoded by WP_014747932.1 or WP_014748103.1 or WP_041607622.1 or WP_051045485.1.

Genes: WP_014744805.1, WP_014745342.1, WP_014746835.1, WP_014747879.1, WP_014747931.1, WP_014747918.1, WP_086015184.1, WP_014744437.1, WP_014745605.1, WP_014744436.1, WP_041608268.1, WP_014747932.1, WP_014748103.1, WP_041607622.1, WP_051045485.1